Agmatine biosynthesis in Medicago truncatula

Class: Amine and polyamine biosynthesis. Proteins placed by automatic annotation (unreviewed entries).

Sub-pathway: agmatine from L-arginine
Step 1 of 1: arginine decarboxylase (EC 4.1.1.19). Genes: MTR_2g010500 (G7IFC2), MTR_3g113910 (G7J584), MTR_4g072020 (G7JJX0), MTR_4g060430 (G7JQF2), MTR_7g096560 (A0A072U3H5)
  L-arginine + H(+) = agmatine + CO2 [RHEA:17641]
